Ubiquinone and other terpenoid-quinone biosynthesis in Streptococcus vestibularis ATCC 49124
Subsystem of AGORA2 Streptococcus vestibularis ATCC 49124, a genome-scale metabolic model of Streptococcus vestibularis ATCC 49124, version 2.01. It holds 9 reactions.

1. 2-octaprenyl-6-methoxyphenol hydroxylase (anaerobic), EC 1.14.13.-
   2-Octaprenyl-6-methoxyphenol + 2 ATP + 3 H2O + NAD+ -> 2-Octaprenyl-6-methoxy-1,4-benzoquinol + 2 ADP + 3 H+ + NADH + 2 phosphate  (cytosol)

2. 2-Octaprenyl-6-methoxy-benzoquinol methylase, EC 2.1.1.201
   2-Octaprenyl-6-methoxy-1,4-benzoquinol + S-Adenosyl-L-methionine -> 2-Octaprenyl-3-methyl-6-methoxy- 1,4-benzoquinol + S-Adenosyl-L-homocysteine + H+  (cytosol)
   MetaNetX MNXR69584

3. 2-Octaprenyl-3-methyl-6-methoxy-1,4-benzoquinol hydroxylase (anaerobic), EC 1.14.13.-
   2-Octaprenyl-3-methyl-6-methoxy- 1,4-benzoquinol + 2 ATP + 3 H2O + NAD+ -> 2-Octaprenyl-3-methyl-5-hydroxy-6-methoxy-1,4-benzoquinol + 2 ADP + 3 H+ + NADH + 2 phosphate  (cytosol)
   MetaNetX MNXR69587

4. 3-Dimethylubiquinonol 3-methyltransferase, EC 2.1.1.64
   2-Octaprenyl-3-methyl-5-hydroxy-6-methoxy-1,4-benzoquinol + S-Adenosyl-L-methionine -> S-Adenosyl-L-homocysteine + H+ + Ubiquinol-8  (cytosol)
   MetaNetX MNXR1632

5. S-adenosylmethione:2-demthylmenaquinone methyltransferase (menaquinone 7), reversed, EC 2.1.1.163
   S-Adenosyl-L-homocysteine + H+ + Menaquinone 7 -> 2-Demethylmenaquinone 7 + S-Adenosyl-L-methionine  (cytosol)
   MetaNetX MNXR81103

6. 1,4-dihydroxy-2-naphthoate polyprenyltransferase, EC 2.5.1.74
   2-Demethylmenaquinone 7 + CO2 + NADH + Diphosphate -> 1,4-Dihydroxy-2-naphthoate + all-trans-Heptaprenyl diphosphate + NAD+  (cytosol)
   MetaNetX MNXR79883

7. 1,4-dihydroxy-2-naphthoate octaprenyltransferase, EC 2.5.1.74
   1,4-Dihydroxy-2-naphthoate + H+ + all-trans-Octaprenyl diphosphate -> 2-Demethylmenaquinol 8 + CO2 + Diphosphate  (cytosol)
   MetaNetX MNXR55224

8. S-adenosylmethione:2-demthylmenaquinone methyltransferase (menaquinone 8)
   2-Demethylmenaquinone 8 + S-Adenosyl-L-methionine -> S-Adenosyl-L-homocysteine + H+ + Menaquinone 8  (cytosol)

9. 2-Octaprenylphenol hydroxylase (anaerobic)
   2-Octaprenylphenol + 2 ATP + 3 H2O + NAD+ -> 2-Octaprenyl-6-hydroxyphenol + 2 ADP + 3 H+ + NADH + 2 phosphate  (cytosol)
   MetaNetX MNXR3981